# Primary immunodeficiency - Bos taurus (cow)
KEGG pathway bta05340
Organism: Bos taurus (cow) (Eukaryotes > Animals > Mammals > Artiodactyla)
Projected from a reference pathway through KEGG orthologs, so not all of it need apply to this organism.
Class: Human Diseases > Immune disease

Primary immunodeficiencies (PIs) are a heterogeneous group of disorders, which affect cellular and humoral immunity or non-specific host defense mechanisms mediated by complement proteins, and cells such as phagocytes and natural killer (NK) cells. These disorders of the immune system cause increased susceptibility to infection, autoimmune disease, and malignancy. Most of PIs are due to genetic defects that affect cell maturation or function at different levels during hematopoiesis. Disruption of the cellular immunity is observed in patients with defects in T cells or both T and B cells. These cellular immunodeficiencies comprise 20% of all PIs. Disorders of humoral immunity affect B-cell differentiation and antibody production. They account for 70% of all PIs.

Genes:
* RFXANK (100125917): DNA-binding protein RFXANK [K08062]
* 100300716: immunoglobulin heavy variable 4-38-2 [K06856]
* 100300806: immunoglobulin heavy variable 4-59 isoform X1 [K06856]
* 104968484: immunoglobulin heavy variable 4-59 [K06856]
* 112445051: CD40 ligand [K03161]
* ADA (280712): adenosine deaminase [K01488; EC 3.5.4.4]
* CD3D (281053): T-cell surface glycoprotein CD3 delta chain precursor [K06450]
* CD3E (281054): T-cell surface glycoprotein CD3 epsilon chain precursor [K06451]
* CD8A (281060): T-cell surface glycoprotein CD8 alpha chain precursor [K06458]
* TAP2 (281586): antigen peptide transporter 2 [K05654; EC 7.4.2.14]
* CD79A (281674): B-cell antigen receptor complex-associated protein alpha chain precursor [K06506]
* IKBKG (281855): NF-kappa-B essential modulator [K07210]
* IL2RG (281862): cytokine receptor common subunit gamma precursor [K05070]
* CD40LG (282387): CD40 ligand [K03161]
* CD40 (286849): tumor necrosis factor receptor superfamily member 5 precursor [K03160]
* CD4 (407098): T-cell surface glycoprotein CD4 precursor [K06454]
* PTPRC (407152): receptor-type tyrosine-protein phosphatase C precursor [K06478; EC 3.1.3.48]
* ZAP70 (504509): tyrosine-protein kinase ZAP-70 [K07360; EC 2.7.10.2]
* RAG1 (506302): V(D)J recombination-activating protein 1 [K10628; EC 2.3.2.27]
* ICOS (507026): inducible T-cell costimulator precursor [K06713]
* CD8B (508633): T-cell surface glycoprotein CD8 beta chain precursor [K06459]
* CIITA (508720): MHC class II transactivator isoform X1 [K08060; EC 2.7.11.1]
* LCK (508890): tyrosine-protein kinase Lck [K05856; EC 2.7.10.2]
* BLNK (510393): B-cell linker protein [K07371]
* UNG (511381): uracil-DNA glycosylase [K03648; EC 3.2.2.27]
* CD19 (517359): B-lymphocyte antigen CD19 precursor [K06465]
* ORAI1 (517688): calcium release-activated calcium channel protein 1 [K16056]
* DCLRE1C (517886): protein artemis [K10887; EC 3.1.-.-]
* IL7R (521554): interleukin-7 receptor subunit alpha precursor [K05072]
* 524810: IgM precursor [K06856]
* TAP1 (524959): antigen peptide transporter 1 [K05653; EC 7.4.2.14]
* BTK (533459): tyrosine-protein kinase BTK [K07370; EC 2.7.10.2]
* JAK3 (538276): tyrosine-protein kinase JAK3 [K11218; EC 2.7.10.2]
* RFX5 (539884): DNA-binding protein RFX5 [K08061]
* AICDA (539888): single-stranded DNA cytosine deaminase [K10989; EC 3.5.4.38]
* RFXAP (540760): regulatory factor X-associated protein [K08063]
* TNFRSF13B (617948): tumor necrosis factor receptor superfamily member 13B isoform X1 [K05150]
* TNFRSF13C (618516): tumor necrosis factor receptor superfamily member 13C [K05151]
* 618733: transporter 2, ATP-binding cassette, sub-family B [K05654; EC 7.4.2.14]
* RAG2 (782387): V(D)J recombination-activating protein 2 [K10988]
* AIRE (784775): autoimmune regulator isoform X2 [K10603]

Diseases:
* Primary immunodeficiency disease (H01725)

Related pathways:
* Hematopoietic cell lineage; T cell receptor signaling pathway; B cell receptor signaling pathway

References:
* Cunningham-Rundles C and Ponda PP. Molecular defects in T- and B-cell primary immunodeficiency diseases. Nat Rev Immunol 5:880-92 (2005) doi:10.1038/nri1713
* Ballow M. Primary immunodeficiency disorders: antibody deficiency. J Allergy Clin Immunol 109:581-91 (2002) doi:10.1067/mai.2002.122466
* Marodi L and Notarangelo LD. Immunological and genetic bases of new primary immunodeficiencies. Nat Rev Immunol 7:851-61 (2007) doi:10.1038/nri2195
* Geha RS et al. Primary immunodeficiency diseases: an update from the International Union of Immunological Societies Primary Immunodeficiency Diseases Classification Committee. J Allergy Clin Immunol 120:776-94 (2007) doi:10.1016/j.jaci.2007.08.053
* Fischer A. Human primary immunodeficiency diseases. Immunity 27:835-45 (2007) doi:10.1016/j.immuni.2007.11.012
* Fischer A. Human primary immunodeficiency diseases: a perspective. Nat Immunol 5:23-30 (2004) doi:10.1038/ni1023
* Buckley RH. Primary immunodeficiency diseases due to defects in lymphocytes. N Engl J Med 343:1313-24 (2000) doi:10.1056/NEJM200011023431806
* Fischer A et al. Severe combined immunodeficiency. A model disease for molecular immunology and therapy. Immunol Rev 203:98-109 (2005) doi:10.1111/j.0105-2896.2005.00223.x
* de Villartay JP et al. The mechanisms of immune diversification and their disorders. Nat Rev Immunol 3:962-72 (2003) doi:10.1038/nri1247
